phaeogem Hapterophycus canaliculatus MALE, a genome-scale metabolic model of Hapterophycus canaliculatus: subsystems with one or two reactions (part 9 of 23)

dTDP-D-ravidosamine and dTDP-4-acetyl-D-ravidosamine biosynthesis
1. dTDPglucose 4,6-hydro-lyase (DTDPGLUCDEHYDRAT-RXN)
   dTDP-α-D-glucose → dTDP-4-dehydro-6-deoxy-α-D-glucopyranose + H2O  (cytosol)
   Genes: (H_canaliculatus_M_contigs9983_1_1) or (H_canaliculatus_M_contigs22880_1_1) or (H_canaliculatus_M_contigs4797_2_1) or (H_canaliculatus_M_contigs21914_1_1 and H_canaliculatus_M_contigs13965_1_1) or (H_canaliculatus_M_contigs12615_1_1 and H_canaliculatus_M_contigs43279_1_1) or (H_canaliculatus_M_contigs9983_1_1 and H_canaliculatus_M_contigs21914_1_1 and H_canaliculatus_M_contigs13965_1_1 and H_canaliculatus_M_contigs31904_1_1) or (H_canaliculatus_M_contigs45082_1_1 and H_canaliculatus_M_contigs4797_2_1) or (H_canaliculatus_M_contigs12615_1_1) or (H_canaliculatus_M_contigs9983_1_1 and H_canaliculatus_M_contigs31904_1_1) or (H_canaliculatus_M_contigs63075_1_1 and H_canaliculatus_M_contigs43279_1_1 and H_canaliculatus_M_contigs12615_1_1 and H_canaliculatus_M_contigs22880_1_1) or (H_canaliculatus_M_contigs45082_1_1)

dTDP-beta-L-digitoxose biosynthesis
1. dTDPglucose 4,6-hydro-lyase (DTDPGLUCDEHYDRAT-RXN)
   dTDP-α-D-glucose → dTDP-4-dehydro-6-deoxy-α-D-glucopyranose + H2O  (cytosol)
   Genes: (H_canaliculatus_M_contigs9983_1_1) or (H_canaliculatus_M_contigs22880_1_1) or (H_canaliculatus_M_contigs4797_2_1) or (H_canaliculatus_M_contigs21914_1_1 and H_canaliculatus_M_contigs13965_1_1) or (H_canaliculatus_M_contigs12615_1_1 and H_canaliculatus_M_contigs43279_1_1) or (H_canaliculatus_M_contigs9983_1_1 and H_canaliculatus_M_contigs21914_1_1 and H_canaliculatus_M_contigs13965_1_1 and H_canaliculatus_M_contigs31904_1_1) or (H_canaliculatus_M_contigs45082_1_1 and H_canaliculatus_M_contigs4797_2_1) or (H_canaliculatus_M_contigs12615_1_1) or (H_canaliculatus_M_contigs9983_1_1 and H_canaliculatus_M_contigs31904_1_1) or (H_canaliculatus_M_contigs63075_1_1 and H_canaliculatus_M_contigs43279_1_1 and H_canaliculatus_M_contigs12615_1_1 and H_canaliculatus_M_contigs22880_1_1) or (H_canaliculatus_M_contigs45082_1_1)

dTDP-L-olivose biosynthesis
1. dTDPglucose 4,6-hydro-lyase (DTDPGLUCDEHYDRAT-RXN)
   dTDP-α-D-glucose → dTDP-4-dehydro-6-deoxy-α-D-glucopyranose + H2O  (cytosol)
   Genes: (H_canaliculatus_M_contigs9983_1_1) or (H_canaliculatus_M_contigs22880_1_1) or (H_canaliculatus_M_contigs4797_2_1) or (H_canaliculatus_M_contigs21914_1_1 and H_canaliculatus_M_contigs13965_1_1) or (H_canaliculatus_M_contigs12615_1_1 and H_canaliculatus_M_contigs43279_1_1) or (H_canaliculatus_M_contigs9983_1_1 and H_canaliculatus_M_contigs21914_1_1 and H_canaliculatus_M_contigs13965_1_1 and H_canaliculatus_M_contigs31904_1_1) or (H_canaliculatus_M_contigs45082_1_1 and H_canaliculatus_M_contigs4797_2_1) or (H_canaliculatus_M_contigs12615_1_1) or (H_canaliculatus_M_contigs9983_1_1 and H_canaliculatus_M_contigs31904_1_1) or (H_canaliculatus_M_contigs63075_1_1 and H_canaliculatus_M_contigs43279_1_1 and H_canaliculatus_M_contigs12615_1_1 and H_canaliculatus_M_contigs22880_1_1) or (H_canaliculatus_M_contigs45082_1_1)

dTDP-D-desosamine biosynthesis
1. dTDPglucose 4,6-hydro-lyase (DTDPGLUCDEHYDRAT-RXN)
   dTDP-α-D-glucose → dTDP-4-dehydro-6-deoxy-α-D-glucopyranose + H2O  (cytosol)
   Genes: (H_canaliculatus_M_contigs9983_1_1) or (H_canaliculatus_M_contigs22880_1_1) or (H_canaliculatus_M_contigs4797_2_1) or (H_canaliculatus_M_contigs21914_1_1 and H_canaliculatus_M_contigs13965_1_1) or (H_canaliculatus_M_contigs12615_1_1 and H_canaliculatus_M_contigs43279_1_1) or (H_canaliculatus_M_contigs9983_1_1 and H_canaliculatus_M_contigs21914_1_1 and H_canaliculatus_M_contigs13965_1_1 and H_canaliculatus_M_contigs31904_1_1) or (H_canaliculatus_M_contigs45082_1_1 and H_canaliculatus_M_contigs4797_2_1) or (H_canaliculatus_M_contigs12615_1_1) or (H_canaliculatus_M_contigs9983_1_1 and H_canaliculatus_M_contigs31904_1_1) or (H_canaliculatus_M_contigs63075_1_1 and H_canaliculatus_M_contigs43279_1_1 and H_canaliculatus_M_contigs12615_1_1 and H_canaliculatus_M_contigs22880_1_1) or (H_canaliculatus_M_contigs45082_1_1)

dTDP-3-acetamido-3,6-dideoxy-alpha-D-glucose biosynthesis
1. dTDPglucose 4,6-hydro-lyase (DTDPGLUCDEHYDRAT-RXN)
   dTDP-α-D-glucose → dTDP-4-dehydro-6-deoxy-α-D-glucopyranose + H2O  (cytosol)
   Genes: (H_canaliculatus_M_contigs9983_1_1) or (H_canaliculatus_M_contigs22880_1_1) or (H_canaliculatus_M_contigs4797_2_1) or (H_canaliculatus_M_contigs21914_1_1 and H_canaliculatus_M_contigs13965_1_1) or (H_canaliculatus_M_contigs12615_1_1 and H_canaliculatus_M_contigs43279_1_1) or (H_canaliculatus_M_contigs9983_1_1 and H_canaliculatus_M_contigs21914_1_1 and H_canaliculatus_M_contigs13965_1_1 and H_canaliculatus_M_contigs31904_1_1) or (H_canaliculatus_M_contigs45082_1_1 and H_canaliculatus_M_contigs4797_2_1) or (H_canaliculatus_M_contigs12615_1_1) or (H_canaliculatus_M_contigs9983_1_1 and H_canaliculatus_M_contigs31904_1_1) or (H_canaliculatus_M_contigs63075_1_1 and H_canaliculatus_M_contigs43279_1_1 and H_canaliculatus_M_contigs12615_1_1 and H_canaliculatus_M_contigs22880_1_1) or (H_canaliculatus_M_contigs45082_1_1)

dTDP-alpha-D-mycaminose biosynthesis
1. dTDPglucose 4,6-hydro-lyase (DTDPGLUCDEHYDRAT-RXN)
   dTDP-α-D-glucose → dTDP-4-dehydro-6-deoxy-α-D-glucopyranose + H2O  (cytosol)
   Genes: (H_canaliculatus_M_contigs9983_1_1) or (H_canaliculatus_M_contigs22880_1_1) or (H_canaliculatus_M_contigs4797_2_1) or (H_canaliculatus_M_contigs21914_1_1 and H_canaliculatus_M_contigs13965_1_1) or (H_canaliculatus_M_contigs12615_1_1 and H_canaliculatus_M_contigs43279_1_1) or (H_canaliculatus_M_contigs9983_1_1 and H_canaliculatus_M_contigs21914_1_1 and H_canaliculatus_M_contigs13965_1_1 and H_canaliculatus_M_contigs31904_1_1) or (H_canaliculatus_M_contigs45082_1_1 and H_canaliculatus_M_contigs4797_2_1) or (H_canaliculatus_M_contigs12615_1_1) or (H_canaliculatus_M_contigs9983_1_1 and H_canaliculatus_M_contigs31904_1_1) or (H_canaliculatus_M_contigs63075_1_1 and H_canaliculatus_M_contigs43279_1_1 and H_canaliculatus_M_contigs12615_1_1 and H_canaliculatus_M_contigs22880_1_1) or (H_canaliculatus_M_contigs45082_1_1)

dTDP-D-olivose, dTDP-D-oliose and dTDP-D-mycarose biosynthesis
1. dTDPglucose 4,6-hydro-lyase (DTDPGLUCDEHYDRAT-RXN)
   dTDP-α-D-glucose → dTDP-4-dehydro-6-deoxy-α-D-glucopyranose + H2O  (cytosol)
   Genes: (H_canaliculatus_M_contigs9983_1_1) or (H_canaliculatus_M_contigs22880_1_1) or (H_canaliculatus_M_contigs4797_2_1) or (H_canaliculatus_M_contigs21914_1_1 and H_canaliculatus_M_contigs13965_1_1) or (H_canaliculatus_M_contigs12615_1_1 and H_canaliculatus_M_contigs43279_1_1) or (H_canaliculatus_M_contigs9983_1_1 and H_canaliculatus_M_contigs21914_1_1 and H_canaliculatus_M_contigs13965_1_1 and H_canaliculatus_M_contigs31904_1_1) or (H_canaliculatus_M_contigs45082_1_1 and H_canaliculatus_M_contigs4797_2_1) or (H_canaliculatus_M_contigs12615_1_1) or (H_canaliculatus_M_contigs9983_1_1 and H_canaliculatus_M_contigs31904_1_1) or (H_canaliculatus_M_contigs63075_1_1 and H_canaliculatus_M_contigs43279_1_1 and H_canaliculatus_M_contigs12615_1_1 and H_canaliculatus_M_contigs22880_1_1) or (H_canaliculatus_M_contigs45082_1_1)

dTDP-3-acetamido-alpha-D-fucose biosynthesis
1. dTDPglucose 4,6-hydro-lyase (DTDPGLUCDEHYDRAT-RXN)
   dTDP-α-D-glucose → dTDP-4-dehydro-6-deoxy-α-D-glucopyranose + H2O  (cytosol)
   Genes: (H_canaliculatus_M_contigs9983_1_1) or (H_canaliculatus_M_contigs22880_1_1) or (H_canaliculatus_M_contigs4797_2_1) or (H_canaliculatus_M_contigs21914_1_1 and H_canaliculatus_M_contigs13965_1_1) or (H_canaliculatus_M_contigs12615_1_1 and H_canaliculatus_M_contigs43279_1_1) or (H_canaliculatus_M_contigs9983_1_1 and H_canaliculatus_M_contigs21914_1_1 and H_canaliculatus_M_contigs13965_1_1 and H_canaliculatus_M_contigs31904_1_1) or (H_canaliculatus_M_contigs45082_1_1 and H_canaliculatus_M_contigs4797_2_1) or (H_canaliculatus_M_contigs12615_1_1) or (H_canaliculatus_M_contigs9983_1_1 and H_canaliculatus_M_contigs31904_1_1) or (H_canaliculatus_M_contigs63075_1_1 and H_canaliculatus_M_contigs43279_1_1 and H_canaliculatus_M_contigs12615_1_1 and H_canaliculatus_M_contigs22880_1_1) or (H_canaliculatus_M_contigs45082_1_1)

dTDP-D-forosamine biosynthesis
1. dTDPglucose 4,6-hydro-lyase (DTDPGLUCDEHYDRAT-RXN)
   dTDP-α-D-glucose → dTDP-4-dehydro-6-deoxy-α-D-glucopyranose + H2O  (cytosol)
   Genes: (H_canaliculatus_M_contigs9983_1_1) or (H_canaliculatus_M_contigs22880_1_1) or (H_canaliculatus_M_contigs4797_2_1) or (H_canaliculatus_M_contigs21914_1_1 and H_canaliculatus_M_contigs13965_1_1) or (H_canaliculatus_M_contigs12615_1_1 and H_canaliculatus_M_contigs43279_1_1) or (H_canaliculatus_M_contigs9983_1_1 and H_canaliculatus_M_contigs21914_1_1 and H_canaliculatus_M_contigs13965_1_1 and H_canaliculatus_M_contigs31904_1_1) or (H_canaliculatus_M_contigs45082_1_1 and H_canaliculatus_M_contigs4797_2_1) or (H_canaliculatus_M_contigs12615_1_1) or (H_canaliculatus_M_contigs9983_1_1 and H_canaliculatus_M_contigs31904_1_1) or (H_canaliculatus_M_contigs63075_1_1 and H_canaliculatus_M_contigs43279_1_1 and H_canaliculatus_M_contigs12615_1_1 and H_canaliculatus_M_contigs22880_1_1) or (H_canaliculatus_M_contigs45082_1_1)

dTDP-6-deoxy-alpha-D-allose biosynthesis
1. dTDPglucose 4,6-hydro-lyase (DTDPGLUCDEHYDRAT-RXN)
   dTDP-α-D-glucose → dTDP-4-dehydro-6-deoxy-α-D-glucopyranose + H2O  (cytosol)
   Genes: (H_canaliculatus_M_contigs9983_1_1) or (H_canaliculatus_M_contigs22880_1_1) or (H_canaliculatus_M_contigs4797_2_1) or (H_canaliculatus_M_contigs21914_1_1 and H_canaliculatus_M_contigs13965_1_1) or (H_canaliculatus_M_contigs12615_1_1 and H_canaliculatus_M_contigs43279_1_1) or (H_canaliculatus_M_contigs9983_1_1 and H_canaliculatus_M_contigs21914_1_1 and H_canaliculatus_M_contigs13965_1_1 and H_canaliculatus_M_contigs31904_1_1) or (H_canaliculatus_M_contigs45082_1_1 and H_canaliculatus_M_contigs4797_2_1) or (H_canaliculatus_M_contigs12615_1_1) or (H_canaliculatus_M_contigs9983_1_1 and H_canaliculatus_M_contigs31904_1_1) or (H_canaliculatus_M_contigs63075_1_1 and H_canaliculatus_M_contigs43279_1_1 and H_canaliculatus_M_contigs12615_1_1 and H_canaliculatus_M_contigs22880_1_1) or (H_canaliculatus_M_contigs45082_1_1)

dTDP-N-acetylthomosamine biosynthesis
1. dTDPglucose 4,6-hydro-lyase (DTDPGLUCDEHYDRAT-RXN)
   dTDP-α-D-glucose → dTDP-4-dehydro-6-deoxy-α-D-glucopyranose + H2O  (cytosol)
   Genes: (H_canaliculatus_M_contigs9983_1_1) or (H_canaliculatus_M_contigs22880_1_1) or (H_canaliculatus_M_contigs4797_2_1) or (H_canaliculatus_M_contigs21914_1_1 and H_canaliculatus_M_contigs13965_1_1) or (H_canaliculatus_M_contigs12615_1_1 and H_canaliculatus_M_contigs43279_1_1) or (H_canaliculatus_M_contigs9983_1_1 and H_canaliculatus_M_contigs21914_1_1 and H_canaliculatus_M_contigs13965_1_1 and H_canaliculatus_M_contigs31904_1_1) or (H_canaliculatus_M_contigs45082_1_1 and H_canaliculatus_M_contigs4797_2_1) or (H_canaliculatus_M_contigs12615_1_1) or (H_canaliculatus_M_contigs9983_1_1 and H_canaliculatus_M_contigs31904_1_1) or (H_canaliculatus_M_contigs63075_1_1 and H_canaliculatus_M_contigs43279_1_1 and H_canaliculatus_M_contigs12615_1_1 and H_canaliculatus_M_contigs22880_1_1) or (H_canaliculatus_M_contigs45082_1_1)

dTDP-D-beta-fucofuranose biosynthesis
1. dTDPglucose 4,6-hydro-lyase (DTDPGLUCDEHYDRAT-RXN)
   dTDP-α-D-glucose → dTDP-4-dehydro-6-deoxy-α-D-glucopyranose + H2O  (cytosol)
   Genes: (H_canaliculatus_M_contigs9983_1_1) or (H_canaliculatus_M_contigs22880_1_1) or (H_canaliculatus_M_contigs4797_2_1) or (H_canaliculatus_M_contigs21914_1_1 and H_canaliculatus_M_contigs13965_1_1) or (H_canaliculatus_M_contigs12615_1_1 and H_canaliculatus_M_contigs43279_1_1) or (H_canaliculatus_M_contigs9983_1_1 and H_canaliculatus_M_contigs21914_1_1 and H_canaliculatus_M_contigs13965_1_1 and H_canaliculatus_M_contigs31904_1_1) or (H_canaliculatus_M_contigs45082_1_1 and H_canaliculatus_M_contigs4797_2_1) or (H_canaliculatus_M_contigs12615_1_1) or (H_canaliculatus_M_contigs9983_1_1 and H_canaliculatus_M_contigs31904_1_1) or (H_canaliculatus_M_contigs63075_1_1 and H_canaliculatus_M_contigs43279_1_1 and H_canaliculatus_M_contigs12615_1_1 and H_canaliculatus_M_contigs22880_1_1) or (H_canaliculatus_M_contigs45082_1_1)

pyrimidine deoxyribonucleotides dephosphorylation
1. nucleotide diphosphatase (DUTP-PYROP-RXN)
   dUTP + H2O → H+ + dUMP + diphosphate  (cytosol)
   Genes: (H_canaliculatus_M_contigs7570_1_1 and H_canaliculatus_M_contigs37893_1_1) or (H_canaliculatus_M_contigs36929_2_2) or (H_canaliculatus_M_contigs59237_2_1) or (H_canaliculatus_M_contigs48248_1_1 and H_canaliculatus_M_contigs12584_4_1 and H_canaliculatus_M_contigs50933_1_1 and H_canaliculatus_M_contigs66991_1_2 and H_canaliculatus_M_contigs12584_1_2 and H_canaliculatus_M_contigs21132_1_1 and H_canaliculatus_M_contigs12584_2_1) or (H_canaliculatus_M_contigs7395_1_1) or (H_canaliculatus_M_contigs50463_1_1) or (H_canaliculatus_M_contigs66991_1_2) or (H_canaliculatus_M_contigs12003_1_1 and H_canaliculatus_M_contigs6442_1_1) or (H_canaliculatus_M_contigs50933_1_1) or (H_canaliculatus_M_contigs74472_1_1) or (H_canaliculatus_M_contigs15620_1_1) or (H_canaliculatus_M_contigs59784_1_1 and H_canaliculatus_M_contigs15243_1_1) or (H_canaliculatus_M_contigs65639_2_1 and H_canaliculatus_M_contigs7395_1_1) or (H_canaliculatus_M_contigs14588_1_1) or (H_canaliculatus_M_contigs21132_1_1) or (H_canaliculatus_M_contigs76927_1_1 and H_canaliculatus_M_contigs50463_1_1 and H_canaliculatus_M_contigs59237_2_1) or (H_canaliculatus_M_contigs34655_1_1) or (H_canaliculatus_M_contigs12003_1_1) or (H_canaliculatus_M_contigs9806_2_1) or (H_canaliculatus_M_contigs76927_1_1 and H_canaliculatus_M_contigs50463_1_1) or (H_canaliculatus_M_contigs15243_1_1) or (H_canaliculatus_M_contigs8677_1_1) or (H_canaliculatus_M_contigs7570_1_1) or (H_canaliculatus_M_contigs48248_1_1 and H_canaliculatus_M_contigs66991_1_2 and H_canaliculatus_M_contigs12584_1_2) or (H_canaliculatus_M_contigs37893_1_1) or (H_canaliculatus_M_contigs12584_4_1 and H_canaliculatus_M_contigs50933_1_1) or (H_canaliculatus_M_contigs69713_1_1) or (H_canaliculatus_M_contigs76927_1_1) or (H_canaliculatus_M_contigs53219_1_1 and H_canaliculatus_M_contigs5346_1_1) or (H_canaliculatus_M_contigs30283_1_1 and H_canaliculatus_M_contigs21720_1_1 and H_canaliculatus_M_contigs65511_1_1) or (H_canaliculatus_M_contigs2685_3_1) or (H_canaliculatus_M_contigs6787_1_3) or (H_canaliculatus_M_contigs44874_1_1) or (H_canaliculatus_M_contigs67120_1_1 and H_canaliculatus_M_contigs34867_1_1) or (H_canaliculatus_M_contigs30283_1_1 and H_canaliculatus_M_contigs65511_1_1) or (H_canaliculatus_M_contigs65990_1_1 and H_canaliculatus_M_contigs17998_1_3) or (H_canaliculatus_M_contigs5346_1_1) or (H_canaliculatus_M_contigs34867_1_1) or (H_canaliculatus_M_contigs12584_2_1 and H_canaliculatus_M_contigs12584_4_1 and H_canaliculatus_M_contigs50933_1_1) or (H_canaliculatus_M_contigs12584_1_2) or (H_canaliculatus_M_contigs43946_1_1) or (H_canaliculatus_M_contigs8677_1_1 and H_canaliculatus_M_contigs36929_2_2) or (H_canaliculatus_M_contigs69049_1_1) or (H_canaliculatus_M_contigs48248_1_1) or (H_canaliculatus_M_contigs69713_1_1 and H_canaliculatus_M_contigs74472_1_1 and H_canaliculatus_M_contigs43946_1_1) or (H_canaliculatus_M_contigs65639_2_1)

thiazole component of thiamine diphosphate biosynthesis II
1. 1-Deoxy-D-xylulose-5-phosphate pyruvate-lyase (carboxylating) (DXS-RXN)
   H+ + pyruvate + D-glyceraldehyde 3-phosphate → 1-deoxy-D-xylulose 5-phosphate + CO2  (cytosol)
   Genes: (H_canaliculatus_M_contigs12878_2_1 and H_canaliculatus_M_contigs28545_1_1) or (H_canaliculatus_M_contigs36483_1_1 and H_canaliculatus_M_contigs68181_1_1) or (H_canaliculatus_M_contigs44046_2_1 and H_canaliculatus_M_contigs36483_1_1 and H_canaliculatus_M_contigs68181_1_1 and H_canaliculatus_M_contigs6529_1_1 and H_canaliculatus_M_contigs11878_2_1 and H_canaliculatus_M_contigs70999_1_1 and H_canaliculatus_M_contigs50963_1_1) or (H_canaliculatus_M_contigs36483_1_1 and H_canaliculatus_M_contigs68181_1_1 and H_canaliculatus_M_contigs50963_1_1) or (H_canaliculatus_M_contigs70999_1_1 and H_canaliculatus_M_contigs11878_2_1) or (H_canaliculatus_M_contigs3504_1_3) or (H_canaliculatus_M_contigs6529_1_1) or (H_canaliculatus_M_contigs12878_2_1 and H_canaliculatus_M_contigs20303_1_2 and H_canaliculatus_M_contigs28545_1_1) or (H_canaliculatus_M_contigs50963_1_1) or (H_canaliculatus_M_contigs12878_2_1)
2. thiazole synthase (THIAZOLSYN2-RXN)
   1-deoxy-D-xylulose 5-phosphate + 2-iminoacetate + a thiocarboxylated-[ThiS sulfur-carrier protein] → 2-[(2R,5Z)-2-carboxy-4-methylthiazol-5(2H)-ylidene]ethyl phosphate + 2 H2O + a [ThiS sulfur-carrier protein]  (cytosol)
   Genes: (predicted_C_linearis_contig152_3444_1_vs_H-canaliculatus_M_contigs1) or (predicted_Ecto_sp1_M_contig7131_15392_1_vs_H-canaliculatus_M_contigs1) or (predicted_F_serratus_M_contig5185_15183_1_vs_H-canaliculatus_M_contigs1) or (predicted_S_polyschides_M_contig8678_18424_1_vs_H-canaliculatus_M_contigs1) or (predicted_F_distichus_contig299_9797_1_vs_H-canaliculatus_M_contigs1) or (predicted_H_elongata_contig210876_6109_1_vs_H-canaliculatus_M_contigs1) or (predicted_Ecto_sp2_M_contig4010_9949_1_vs_H-canaliculatus_M_contigs1) or (predicted_S_latissima_F_contig3953_11042_1_vs_H-canaliculatus_M_contigs1) or (predicted_Ecto_sp5_F_contig8153_15544_1_vs_H-canaliculatus_M_contigs1) or (predicted_S_polyschides_M_contig156_4376_1_vs_H-canaliculatus_M_contigs1) or (predicted_S_polyschides_M_contig49777_13962_1_vs_H-canaliculatus_M_contigs1) or (predicted_D_dudresnayi_contig2450_10967_1_vs_H-canaliculatus_M_contigs1) or (predicted_C_linearis_contig159_3536_1_vs_H-canaliculatus_M_contigs1) or (predicted_E_siliculosus_1a_M_contig214_6674_1_vs_H-canaliculatus_M_contigs1) or (predicted_E_crouaniorum_2c_M_contig251_7723_1_vs_H-canaliculatus_M_contigs1) or (predicted_EGB11989_vs_H-canaliculatus_M_contigs1) or (predicted_S_dermatodea_contig70868_15294_1_vs_H-canaliculatus_M_contigs1) or (predicted_H_paniculata_contig78701_15892_1_vs_H-canaliculatus_M_contigs1) or (predicted_S_firma_M_contig12778_2288_1_vs_H-canaliculatus_M_contigs1) or (predicted_S_latissima_F_contig4550_12020_1_vs_H-canaliculatus_M_contigs1) or (predicted_A_nodosum_M_contig2489_44_1_vs_H-canaliculatus_M_contigs1) or (predicted_L_elsbetiae_contig10_10_1_vs_H-canaliculatus_M_contigs1) or (predicted_D_herbacea_M_contig1204_1540_1_vs_H-canaliculatus_M_contigs1)

fatty acid beta-oxidation III (unsaturated, odd number)
1. Acetylene-allene isomerase (ENOYL-COA-DELTA-ISOM-RXN)
   a (3Z)-alk-3-enoyl-CoA ⇌ a (2E)-2-enoyl-CoA  (cytosol)
   Genes: (H_canaliculatus_M_contigs14122_1_1) or (H_canaliculatus_M_contigs40361_1_1 and H_canaliculatus_M_contigs37796_1_1 and H_canaliculatus_M_contigs61425_1_1) or (H_canaliculatus_M_contigs40361_1_1 and H_canaliculatus_M_contigs37796_1_1) or (H_canaliculatus_M_contigs11694_1_1) or (H_canaliculatus_M_contigs7646_2_1) or (H_canaliculatus_M_contigs40361_1_1 and H_canaliculatus_M_contigs37796_1_1 and H_canaliculatus_M_contigs59093_1_1 and H_canaliculatus_M_contigs61425_1_1 and H_canaliculatus_M_contigs11694_1_1) or (H_canaliculatus_M_contigs20439_1_1 and H_canaliculatus_M_contigs11820_1_1)

unsaturated, even numbered fatty acid beta-oxidation
1. enoyl-CoA hydratase (ENOYL-COA-HYDRAT-RXN)
   a (2E)-2-enoyl-CoA + H2O → a 2,3,4-saturated (3S)-3-hydroxyacyl-CoA  (cytosol)
   Genes: (H_canaliculatus_M_contigs21216_1_1) or (H_canaliculatus_M_contigs4431_1_1 and H_canaliculatus_M_contigs476_2_1) or (H_canaliculatus_M_contigs40361_1_1 and H_canaliculatus_M_contigs37796_1_1 and H_canaliculatus_M_contigs59093_1_1 and H_canaliculatus_M_contigs61425_1_1 and H_canaliculatus_M_contigs11694_1_1) or (H_canaliculatus_M_contigs14304_1_1 and H_canaliculatus_M_contigs43181_1_1) or (H_canaliculatus_M_contigs11512_1_1 and H_canaliculatus_M_contigs27334_1_1) or (H_canaliculatus_M_contigs3625_1_1) or (H_canaliculatus_M_contigs7646_2_1) or (H_canaliculatus_M_contigs59093_1_1) or (H_canaliculatus_M_contigs8212_2_1 and H_canaliculatus_M_contigs21216_1_1) or (H_canaliculatus_M_contigs11512_1_1) or (H_canaliculatus_M_contigs27334_1_1) or (H_canaliculatus_M_contigs476_2_1) or (H_canaliculatus_M_contigs4431_1_1) or (H_canaliculatus_M_contigs7814_2_1) or (H_canaliculatus_M_contigs56499_1_1) or (H_canaliculatus_M_contigs40361_1_1 and H_canaliculatus_M_contigs37796_1_1 and H_canaliculatus_M_contigs61425_1_1) or (H_canaliculatus_M_contigs43181_1_1) or (H_canaliculatus_M_contigs40361_1_1 and H_canaliculatus_M_contigs37796_1_1) or (H_canaliculatus_M_contigs20247_1_1) or (H_canaliculatus_M_contigs11694_1_1) or (H_canaliculatus_M_contigs64978_1_1 and H_canaliculatus_M_contigs7814_1_1 and H_canaliculatus_M_contigs7814_2_1 and H_canaliculatus_M_contigs46421_1_1 and H_canaliculatus_M_contigs67190_1_1) or (H_canaliculatus_M_contigs8212_2_1)
2. 3-hydroxybutyryl-CoA epimerase (OHBUTYRYL-COA-EPIM-RXN)
   a 2,3,4-saturated (3R)-3-hydroxyacyl-CoA ⇌ a 2,3,4-saturated (3S)-3-hydroxyacyl-CoA  (cytosol)
   Genes: H_canaliculatus_M_contigs56499_1_1

enterobactin biosynthesis
1. holo-[acyl-carrier-protein] synthase (ENTDB-RXN)
   an apo-[EntB aryl-carrier protein] + CoA → a holo-[EntB aryl-carrier protein] + adenosine 3',5'-bisphosphate + H+  (cytosol)
   Genes: (H_canaliculatus_M_contigs28439_1_1) or (H_canaliculatus_M_contigs5776_1_1) or (H_canaliculatus_M_contigs11016_1_2)
2. holo-[acyl-carrier-protein] synthase (RXN-15889)
   an apo-[EntF L-seryl-carrier protein] + CoA → a holo-[EntF L-seryl-carrier protein] + adenosine 3',5'-bisphosphate + H+  (cytosol)
   Genes: (H_canaliculatus_M_contigs28439_1_1) or (H_canaliculatus_M_contigs5776_1_1) or (H_canaliculatus_M_contigs11016_1_2)

D-threitol degradation
1. D-threitol:NADP+ oxidoreductase (ERYTHRULOSE-REDUCTASE-RXN)
   D-threitol + NAD+ ⇌ D-erythrulose + NADH + H+  (cytosol)
   Genes: (H_canaliculatus_M_contigs75524_1_1) or (H_canaliculatus_M_contigs1027_2_3)

estradiol biosynthesis I (via estrone)
1. estradiol 17-beta-dehydrogenase (ESTRADIOL-17-BETA-DEHYDROGENASE-RXN)
   17β-estradiol + NADP+ ⇌ estrone + NADPH + H+  (cytosol)
   Genes: (H_canaliculatus_M_contigs13442_2_1) or (H_canaliculatus_M_contigs187_2_1) or (H_canaliculatus_M_contigs15005_2_1)

polyphosphate metabolism
1. Polyphosphate phosphohydrolase (EXOPOLYPHOSPHATASE-RXN)
   long chain polyphosphate + H2O → long chain polyphosphate + phosphate  (cytosol)
   Genes: H_canaliculatus_M_contigs16286_1_1
2. polyphosphate kinase (POLYPHOSPHATE-KINASE-RXN)
   ATP + long chain polyphosphate ⇌ ADP + long chain polyphosphate  (cytosol)
   Genes: (H_canaliculatus_M_contigs16143_1_1) or (H_canaliculatus_M_contigs30920_1_1) or (H_canaliculatus_M_contigs23846_1_1 and H_canaliculatus_M_contigs30920_1_1) or (H_canaliculatus_M_contigs12256_1_1) or (H_canaliculatus_M_contigs55288_1_1)

flavin biosynthesis IV (mammalian)
1. ATP:riboflavin 5'-phosphotransferase (RIBOFLAVINKIN-RXN)
   ATP + riboflavin → FMN + ADP + H+  (cytosol)
   Genes: (H_canaliculatus_M_contigs31444_1_1) or (H_canaliculatus_M_contigs44178_1_1) or (H_canaliculatus_M_contigs13066_1_1) or (H_canaliculatus_M_contigs31444_1_1 and H_canaliculatus_M_contigs13066_1_1)
2. ATP:FMN adenylyltransferase (FADSYN-RXN)
   FMN + ATP + H+ ⇌ FAD + diphosphate  (cytosol)
   Genes: (H_canaliculatus_M_contigs17879_1_1) or (H_canaliculatus_M_contigs19298_1_1) or (H_canaliculatus_M_contigs44178_1_1) or (H_canaliculatus_M_contigs31444_1_1) or (H_canaliculatus_M_contigs8527_1_1 and H_canaliculatus_M_contigs19298_1_1) or (H_canaliculatus_M_contigs41113_1_1) or (H_canaliculatus_M_contigs13066_1_1)

fusicoccin A biosynthesis
1. trans,trans-Farnesyl-diphosphate:isopentenyl-diphosphate (FARNESYLTRANSTRANSFERASE-RXN)
   (2E,6E)-farnesyl diphosphate + 3-methylbut-3-en-1-yl diphosphate → geranylgeranyl diphosphate + diphosphate  (cytosol)
   Genes: (H_canaliculatus_M_contigs64_1_2 and H_canaliculatus_M_contigs17940_1_1 and H_canaliculatus_M_contigs2653_4_1) or (H_canaliculatus_M_contigs63243_1_1) or (H_canaliculatus_M_contigs57164_1_1) or (H_canaliculatus_M_contigs832_5_1) or (H_canaliculatus_M_contigs58362_1_1) or (H_canaliculatus_M_contigs43244_1_1) or (H_canaliculatus_M_contigs832_6_1 and H_canaliculatus_M_contigs71855_1_1) or (H_canaliculatus_M_contigs1628_2_1) or (H_canaliculatus_M_contigs56627_1_1) or (H_canaliculatus_M_contigs1917_3_1) or (H_canaliculatus_M_contigs19769_1_1) or (H_canaliculatus_M_contigs55222_1_1 and H_canaliculatus_M_contigs26600_1_2 and H_canaliculatus_M_contigs47868_1_1) or (H_canaliculatus_M_contigs63194_1_1 and H_canaliculatus_M_contigs63243_1_1 and H_canaliculatus_M_contigs53961_1_1 and H_canaliculatus_M_contigs56627_1_1) or (H_canaliculatus_M_contigs17940_1_1 and H_canaliculatus_M_contigs2653_4_1) or (H_canaliculatus_M_contigs71855_1_1) or (H_canaliculatus_M_contigs832_5_1 and H_canaliculatus_M_contigs832_6_1 and H_canaliculatus_M_contigs71855_1_1) or (H_canaliculatus_M_contigs57164_1_1 and H_canaliculatus_M_contigs63194_1_1 and H_canaliculatus_M_contigs53961_1_1 and H_canaliculatus_M_contigs43244_1_1 and H_canaliculatus_M_contigs63243_1_1 and H_canaliculatus_M_contigs56627_1_1) or (H_canaliculatus_M_contigs63194_1_1 and H_canaliculatus_M_contigs53961_1_1 and H_canaliculatus_M_contigs43244_1_1 and H_canaliculatus_M_contigs63243_1_1 and H_canaliculatus_M_contigs56627_1_1) or (H_canaliculatus_M_contigs53961_1_1) or (H_canaliculatus_M_contigs63194_1_1 and H_canaliculatus_M_contigs56627_1_1) or (H_canaliculatus_M_contigs63194_1_1 and H_canaliculatus_M_contigs63243_1_1 and H_canaliculatus_M_contigs56627_1_1) or (H_canaliculatus_M_contigs2653_4_1) or (H_canaliculatus_M_contigs55222_1_1) or (H_canaliculatus_M_contigs64606_1_1)

geranylgeranyl diphosphate biosynthesis
1. trans,trans-Farnesyl-diphosphate:isopentenyl-diphosphate (FARNESYLTRANSTRANSFERASE-RXN)
   (2E,6E)-farnesyl diphosphate + 3-methylbut-3-en-1-yl diphosphate → geranylgeranyl diphosphate + diphosphate  (cytosol)
   Genes: (H_canaliculatus_M_contigs64_1_2 and H_canaliculatus_M_contigs17940_1_1 and H_canaliculatus_M_contigs2653_4_1) or (H_canaliculatus_M_contigs63243_1_1) or (H_canaliculatus_M_contigs57164_1_1) or (H_canaliculatus_M_contigs832_5_1) or (H_canaliculatus_M_contigs58362_1_1) or (H_canaliculatus_M_contigs43244_1_1) or (H_canaliculatus_M_contigs832_6_1 and H_canaliculatus_M_contigs71855_1_1) or (H_canaliculatus_M_contigs1628_2_1) or (H_canaliculatus_M_contigs56627_1_1) or (H_canaliculatus_M_contigs1917_3_1) or (H_canaliculatus_M_contigs19769_1_1) or (H_canaliculatus_M_contigs55222_1_1 and H_canaliculatus_M_contigs26600_1_2 and H_canaliculatus_M_contigs47868_1_1) or (H_canaliculatus_M_contigs63194_1_1 and H_canaliculatus_M_contigs63243_1_1 and H_canaliculatus_M_contigs53961_1_1 and H_canaliculatus_M_contigs56627_1_1) or (H_canaliculatus_M_contigs17940_1_1 and H_canaliculatus_M_contigs2653_4_1) or (H_canaliculatus_M_contigs71855_1_1) or (H_canaliculatus_M_contigs832_5_1 and H_canaliculatus_M_contigs832_6_1 and H_canaliculatus_M_contigs71855_1_1) or (H_canaliculatus_M_contigs57164_1_1 and H_canaliculatus_M_contigs63194_1_1 and H_canaliculatus_M_contigs53961_1_1 and H_canaliculatus_M_contigs43244_1_1 and H_canaliculatus_M_contigs63243_1_1 and H_canaliculatus_M_contigs56627_1_1) or (H_canaliculatus_M_contigs63194_1_1 and H_canaliculatus_M_contigs53961_1_1 and H_canaliculatus_M_contigs43244_1_1 and H_canaliculatus_M_contigs63243_1_1 and H_canaliculatus_M_contigs56627_1_1) or (H_canaliculatus_M_contigs53961_1_1) or (H_canaliculatus_M_contigs63194_1_1 and H_canaliculatus_M_contigs56627_1_1) or (H_canaliculatus_M_contigs63194_1_1 and H_canaliculatus_M_contigs63243_1_1 and H_canaliculatus_M_contigs56627_1_1) or (H_canaliculatus_M_contigs2653_4_1) or (H_canaliculatus_M_contigs55222_1_1) or (H_canaliculatus_M_contigs64606_1_1)

brassicicene C biosynthesis
1. trans,trans-Farnesyl-diphosphate:isopentenyl-diphosphate (FARNESYLTRANSTRANSFERASE-RXN)
   (2E,6E)-farnesyl diphosphate + 3-methylbut-3-en-1-yl diphosphate → geranylgeranyl diphosphate + diphosphate  (cytosol)
   Genes: (H_canaliculatus_M_contigs64_1_2 and H_canaliculatus_M_contigs17940_1_1 and H_canaliculatus_M_contigs2653_4_1) or (H_canaliculatus_M_contigs63243_1_1) or (H_canaliculatus_M_contigs57164_1_1) or (H_canaliculatus_M_contigs832_5_1) or (H_canaliculatus_M_contigs58362_1_1) or (H_canaliculatus_M_contigs43244_1_1) or (H_canaliculatus_M_contigs832_6_1 and H_canaliculatus_M_contigs71855_1_1) or (H_canaliculatus_M_contigs1628_2_1) or (H_canaliculatus_M_contigs56627_1_1) or (H_canaliculatus_M_contigs1917_3_1) or (H_canaliculatus_M_contigs19769_1_1) or (H_canaliculatus_M_contigs55222_1_1 and H_canaliculatus_M_contigs26600_1_2 and H_canaliculatus_M_contigs47868_1_1) or (H_canaliculatus_M_contigs63194_1_1 and H_canaliculatus_M_contigs63243_1_1 and H_canaliculatus_M_contigs53961_1_1 and H_canaliculatus_M_contigs56627_1_1) or (H_canaliculatus_M_contigs17940_1_1 and H_canaliculatus_M_contigs2653_4_1) or (H_canaliculatus_M_contigs71855_1_1) or (H_canaliculatus_M_contigs832_5_1 and H_canaliculatus_M_contigs832_6_1 and H_canaliculatus_M_contigs71855_1_1) or (H_canaliculatus_M_contigs57164_1_1 and H_canaliculatus_M_contigs63194_1_1 and H_canaliculatus_M_contigs53961_1_1 and H_canaliculatus_M_contigs43244_1_1 and H_canaliculatus_M_contigs63243_1_1 and H_canaliculatus_M_contigs56627_1_1) or (H_canaliculatus_M_contigs63194_1_1 and H_canaliculatus_M_contigs53961_1_1 and H_canaliculatus_M_contigs43244_1_1 and H_canaliculatus_M_contigs63243_1_1 and H_canaliculatus_M_contigs56627_1_1) or (H_canaliculatus_M_contigs53961_1_1) or (H_canaliculatus_M_contigs63194_1_1 and H_canaliculatus_M_contigs56627_1_1) or (H_canaliculatus_M_contigs63194_1_1 and H_canaliculatus_M_contigs63243_1_1 and H_canaliculatus_M_contigs56627_1_1) or (H_canaliculatus_M_contigs2653_4_1) or (H_canaliculatus_M_contigs55222_1_1) or (H_canaliculatus_M_contigs64606_1_1)

plaunotol biosynthesis
1. trans,trans-Farnesyl-diphosphate:isopentenyl-diphosphate (FARNESYLTRANSTRANSFERASE-RXN)
   (2E,6E)-farnesyl diphosphate + 3-methylbut-3-en-1-yl diphosphate → geranylgeranyl diphosphate + diphosphate  (cytosol)
   Genes: (H_canaliculatus_M_contigs64_1_2 and H_canaliculatus_M_contigs17940_1_1 and H_canaliculatus_M_contigs2653_4_1) or (H_canaliculatus_M_contigs63243_1_1) or (H_canaliculatus_M_contigs57164_1_1) or (H_canaliculatus_M_contigs832_5_1) or (H_canaliculatus_M_contigs58362_1_1) or (H_canaliculatus_M_contigs43244_1_1) or (H_canaliculatus_M_contigs832_6_1 and H_canaliculatus_M_contigs71855_1_1) or (H_canaliculatus_M_contigs1628_2_1) or (H_canaliculatus_M_contigs56627_1_1) or (H_canaliculatus_M_contigs1917_3_1) or (H_canaliculatus_M_contigs19769_1_1) or (H_canaliculatus_M_contigs55222_1_1 and H_canaliculatus_M_contigs26600_1_2 and H_canaliculatus_M_contigs47868_1_1) or (H_canaliculatus_M_contigs63194_1_1 and H_canaliculatus_M_contigs63243_1_1 and H_canaliculatus_M_contigs53961_1_1 and H_canaliculatus_M_contigs56627_1_1) or (H_canaliculatus_M_contigs17940_1_1 and H_canaliculatus_M_contigs2653_4_1) or (H_canaliculatus_M_contigs71855_1_1) or (H_canaliculatus_M_contigs832_5_1 and H_canaliculatus_M_contigs832_6_1 and H_canaliculatus_M_contigs71855_1_1) or (H_canaliculatus_M_contigs57164_1_1 and H_canaliculatus_M_contigs63194_1_1 and H_canaliculatus_M_contigs53961_1_1 and H_canaliculatus_M_contigs43244_1_1 and H_canaliculatus_M_contigs63243_1_1 and H_canaliculatus_M_contigs56627_1_1) or (H_canaliculatus_M_contigs63194_1_1 and H_canaliculatus_M_contigs53961_1_1 and H_canaliculatus_M_contigs43244_1_1 and H_canaliculatus_M_contigs63243_1_1 and H_canaliculatus_M_contigs56627_1_1) or (H_canaliculatus_M_contigs53961_1_1) or (H_canaliculatus_M_contigs63194_1_1 and H_canaliculatus_M_contigs56627_1_1) or (H_canaliculatus_M_contigs63194_1_1 and H_canaliculatus_M_contigs63243_1_1 and H_canaliculatus_M_contigs56627_1_1) or (H_canaliculatus_M_contigs2653_4_1) or (H_canaliculatus_M_contigs55222_1_1) or (H_canaliculatus_M_contigs64606_1_1)

paspaline biosynthesis
1. trans,trans-Farnesyl-diphosphate:isopentenyl-diphosphate (FARNESYLTRANSTRANSFERASE-RXN)
   (2E,6E)-farnesyl diphosphate + 3-methylbut-3-en-1-yl diphosphate → geranylgeranyl diphosphate + diphosphate  (cytosol)
   Genes: (H_canaliculatus_M_contigs64_1_2 and H_canaliculatus_M_contigs17940_1_1 and H_canaliculatus_M_contigs2653_4_1) or (H_canaliculatus_M_contigs63243_1_1) or (H_canaliculatus_M_contigs57164_1_1) or (H_canaliculatus_M_contigs832_5_1) or (H_canaliculatus_M_contigs58362_1_1) or (H_canaliculatus_M_contigs43244_1_1) or (H_canaliculatus_M_contigs832_6_1 and H_canaliculatus_M_contigs71855_1_1) or (H_canaliculatus_M_contigs1628_2_1) or (H_canaliculatus_M_contigs56627_1_1) or (H_canaliculatus_M_contigs1917_3_1) or (H_canaliculatus_M_contigs19769_1_1) or (H_canaliculatus_M_contigs55222_1_1 and H_canaliculatus_M_contigs26600_1_2 and H_canaliculatus_M_contigs47868_1_1) or (H_canaliculatus_M_contigs63194_1_1 and H_canaliculatus_M_contigs63243_1_1 and H_canaliculatus_M_contigs53961_1_1 and H_canaliculatus_M_contigs56627_1_1) or (H_canaliculatus_M_contigs17940_1_1 and H_canaliculatus_M_contigs2653_4_1) or (H_canaliculatus_M_contigs71855_1_1) or (H_canaliculatus_M_contigs832_5_1 and H_canaliculatus_M_contigs832_6_1 and H_canaliculatus_M_contigs71855_1_1) or (H_canaliculatus_M_contigs57164_1_1 and H_canaliculatus_M_contigs63194_1_1 and H_canaliculatus_M_contigs53961_1_1 and H_canaliculatus_M_contigs43244_1_1 and H_canaliculatus_M_contigs63243_1_1 and H_canaliculatus_M_contigs56627_1_1) or (H_canaliculatus_M_contigs63194_1_1 and H_canaliculatus_M_contigs53961_1_1 and H_canaliculatus_M_contigs43244_1_1 and H_canaliculatus_M_contigs63243_1_1 and H_canaliculatus_M_contigs56627_1_1) or (H_canaliculatus_M_contigs53961_1_1) or (H_canaliculatus_M_contigs63194_1_1 and H_canaliculatus_M_contigs56627_1_1) or (H_canaliculatus_M_contigs63194_1_1 and H_canaliculatus_M_contigs63243_1_1 and H_canaliculatus_M_contigs56627_1_1) or (H_canaliculatus_M_contigs2653_4_1) or (H_canaliculatus_M_contigs55222_1_1) or (H_canaliculatus_M_contigs64606_1_1)

methyl phomopsenoate biosynthesis
1. Geranyl-diphosphate:isopentenyl-diphosphate geranyltrans-transferase (FPPSYN-RXN)
   geranyl diphosphate + 3-methylbut-3-en-1-yl diphosphate → (2E,6E)-farnesyl diphosphate + diphosphate  (cytosol)
   Genes: (H_canaliculatus_M_contigs58362_1_1) or (H_canaliculatus_M_contigs55222_1_1 and H_canaliculatus_M_contigs26600_1_2 and H_canaliculatus_M_contigs47868_1_1) or (H_canaliculatus_M_contigs1628_2_1) or (H_canaliculatus_M_contigs19769_1_1) or (H_canaliculatus_M_contigs55222_1_1 and H_canaliculatus_M_contigs23215_1_1 and H_canaliculatus_M_contigs26600_1_2 and H_canaliculatus_M_contigs47868_1_1) or (H_canaliculatus_M_contigs18697_1_3 and H_canaliculatus_M_contigs44478_1_1 and H_canaliculatus_M_contigs71915_1_1) or (H_canaliculatus_M_contigs71915_1_1) or (H_canaliculatus_M_contigs26600_1_2) or (H_canaliculatus_M_contigs23215_1_1) or (H_canaliculatus_M_contigs44478_1_1 and H_canaliculatus_M_contigs71915_1_1) or (H_canaliculatus_M_contigs18697_1_3) or (H_canaliculatus_M_contigs55222_1_1) or (H_canaliculatus_M_contigs64606_1_1)
2. trans,trans-Farnesyl-diphosphate:isopentenyl-diphosphate (FARNESYLTRANSTRANSFERASE-RXN)
   (2E,6E)-farnesyl diphosphate + 3-methylbut-3-en-1-yl diphosphate → geranylgeranyl diphosphate + diphosphate  (cytosol)
   Genes: (H_canaliculatus_M_contigs64_1_2 and H_canaliculatus_M_contigs17940_1_1 and H_canaliculatus_M_contigs2653_4_1) or (H_canaliculatus_M_contigs63243_1_1) or (H_canaliculatus_M_contigs57164_1_1) or (H_canaliculatus_M_contigs832_5_1) or (H_canaliculatus_M_contigs58362_1_1) or (H_canaliculatus_M_contigs43244_1_1) or (H_canaliculatus_M_contigs832_6_1 and H_canaliculatus_M_contigs71855_1_1) or (H_canaliculatus_M_contigs1628_2_1) or (H_canaliculatus_M_contigs56627_1_1) or (H_canaliculatus_M_contigs1917_3_1) or (H_canaliculatus_M_contigs19769_1_1) or (H_canaliculatus_M_contigs55222_1_1 and H_canaliculatus_M_contigs26600_1_2 and H_canaliculatus_M_contigs47868_1_1) or (H_canaliculatus_M_contigs63194_1_1 and H_canaliculatus_M_contigs63243_1_1 and H_canaliculatus_M_contigs53961_1_1 and H_canaliculatus_M_contigs56627_1_1) or (H_canaliculatus_M_contigs17940_1_1 and H_canaliculatus_M_contigs2653_4_1) or (H_canaliculatus_M_contigs71855_1_1) or (H_canaliculatus_M_contigs832_5_1 and H_canaliculatus_M_contigs832_6_1 and H_canaliculatus_M_contigs71855_1_1) or (H_canaliculatus_M_contigs57164_1_1 and H_canaliculatus_M_contigs63194_1_1 and H_canaliculatus_M_contigs53961_1_1 and H_canaliculatus_M_contigs43244_1_1 and H_canaliculatus_M_contigs63243_1_1 and H_canaliculatus_M_contigs56627_1_1) or (H_canaliculatus_M_contigs63194_1_1 and H_canaliculatus_M_contigs53961_1_1 and H_canaliculatus_M_contigs43244_1_1 and H_canaliculatus_M_contigs63243_1_1 and H_canaliculatus_M_contigs56627_1_1) or (H_canaliculatus_M_contigs53961_1_1) or (H_canaliculatus_M_contigs63194_1_1 and H_canaliculatus_M_contigs56627_1_1) or (H_canaliculatus_M_contigs63194_1_1 and H_canaliculatus_M_contigs63243_1_1 and H_canaliculatus_M_contigs56627_1_1) or (H_canaliculatus_M_contigs2653_4_1) or (H_canaliculatus_M_contigs55222_1_1) or (H_canaliculatus_M_contigs64606_1_1)